Nitrogen metabolism in Formosa haliotis LMG 28520
Subsystem of EMBL GEMs Formosa haliotis LMG 28520, a genome-scale metabolic model of Formosa haliotis LMG 28520. It holds 9 reactions and 6 genes.
The model file names no subsystems; reactions are grouped by the subsystem or pathway that their identifiers have in BiGG, VMH, KEGG or MetaCyc, so a group may be only a fragment of its pathway.

1. Agmatine deaminase, EC 3.5.3.12
   Agmatine + H2O -> H+ + Ammonium + N-Carbamoylputrescine  (cytosol)

2. N-carbamoylputrescine amidohydrolase
   2 H+ + 2 H2O + N-Carbamoylputrescine -> Bicarbonate + Ammonium + Putrescine  (cytosol)
   Genes: WP_066218353.1

3. Allantoinase, EC 3.5.2.5
   Allantoin + H2O -> Allantoate + H+  (cytosol)
   Genes: WP_066221929.1

4. GLYCL 2, EC 2.1.2.10
   CO2 + 5,10-Methylenetetrahydrofolate + Nicotinamide adenine dinucleotide - reduced + Ammonium -> Glycine + Nicotinamide adenine dinucleotide + 5,6,7,8-Tetrahydrofolate  (cytosol)
   Genes: WP_066218553.1

5. Carboxylic acid dissociation
   CO2 + H2O <-> Carbonic acid  (cytosol)
   Genes: WP_066218348.1

6. Ferredoxin-nitrate reductase, EC 1.7.7.2
   2 H+ + Nitrate + 2 Reduced ferredoxin -> H2O + Nitrite + 2 Oxidized ferredoxin  (cytosol)
   Genes: WP_066225909.1

7. Nitric Oxide reductase (cytochrome b) periplasmic
   Menaquinol 8 [cytosol] + 2 Nitric oxide [periplasm] -> Menaquinone 8 [cytosol] + H2O [periplasm] + Nitrous oxide [periplasm]
   Genes: WP_066220402.1

8. Nitrite Reductase (Ubiquinole-8, periplasm)
   3 Ubiquinol-8 [cytosol] + 2 H+ [periplasm] + Nitrite [periplasm] -> 3 Ubiquinone-8 [cytosol] + 2 H2O [periplasm] + Ammonium [periplasm]

9. Ureidoglycolate hydrolase, EC 3.5.3.19
   2 H+ + H2O + (-)-Ureidoglycolate -> CO2 + Glyoxylate + 2 Ammonium  (cytosol)